AMP biosynthesis via de novo pathway in Erythrobacter litoralis

Class: Purine metabolism. Proteins placed by automatic annotation (unreviewed entries).

Sub-pathway: AMP from IMP
Step 1 of 2: adenylosuccinate synthase (EC 6.3.4.4). Genes: purA (EH32_04470, A0A074M6G5)
  IMP + L-aspartate + GTP = N(6)-(1,2-dicarboxyethyl)-AMP + GDP + phosphate + 2 H(+) [RHEA:15753]
Step 2 of 2: adenylosuccinate lyase (EC 4.3.2.2). Genes: EH32_15140 (A0A074MCQ2)
  (2S)-2-[5-amino-1-(5-phospho-beta-D-ribosyl)imidazole-4-carboxamido]succinate = 5-amino-1-(5-phospho-beta-D-ribosyl)imidazole-4-carboxamide + fumarate [RHEA:23920]
  N(6)-(1,2-dicarboxyethyl)-AMP = fumarate + AMP [RHEA:16853]
